Organism: Barrientosiimonas humi. Proteins placed by automatic annotation (unreviewed entries).

Sub-pathway: xanthine from guanine
Step 1 of 1: guanine deaminase (EC 3.5.4.3). Genes: FB554_3337 (A0A542WZS0)
  guanine + H2O + H(+) = xanthine + NH4(+) [RHEA:14665]

Pathway: guanine degradation (purine metabolism) in Barrientosiimonas humi.
